Protoheme biosynthesis in Psychrobacter immobilis

Class: Porphyrin-containing compound metabolism. Proteins placed by automatic annotation (unreviewed entries).

Sub-pathway: protoheme from protoporphyrin-IX
Step 1 of 1: protoporphyrin ferrochelatase (EC 4.98.1.1); coproporphyrin ferrochelatase (EC 4.99.1.9). Genes: hemH (C8D84_10699, A0A2V2A329)
  heme b + 2 H(+) = protoporphyrin IX + Fe(2+) [RHEA:22584]
  Fe-coproporphyrin III + 2 H(+) = coproporphyrin III + Fe(2+) [RHEA:49572]
